Target: Auh
Organism: Rattus norvegicus (translated from human by orthology)
Identifier: F1LU71
Protein name: Methylglutaconyl-CoA hydratase, mitochondrial

Regulation collected from pathway and interaction resources:
1. A0A0G2JSI8 regulates transcription of Auh [HTRIdb; PMID 20610535]
2. A6HC66 regulates transcription of Auh [HTRIdb; PMID 19828020]
3. Foxp3 regulates transcription of Auh [HTRIdb; PMID 20554955]
4. Binding partners, no direction known: Auh [HINT, HPRD; PMID 11738050, 18831052]